A KEGG organism pathway
Organism: Clostridium saccharoperbutylacetonicum (Prokaryotes > Bacteria > Clostridia > Clostridium)
Genes are placed on KEGG's reference pathway by orthology. The organism may not use every step.

Reactions
* Benzoyl phosphate => Benzoate. Benzoyl phosphate + H2O <=> Benzoate + Orthophosphate (R01421, EC 3.6.1.7). Catalysed by acylphosphatase: acyP (Cspa_c44890).
* Phenol => 4-Hydroxybenzoate. 4-Hydroxybenzoate <=> Phenol + CO2 (R01238, EC 4.1.1.61). Catalysed by vanillate/4-hydroxybenzoate decarboxylase subunit C: bsdC (Cspa_c21430).

The pathway described above: Aminobenzoate degradation - Clostridium saccharoperbutylacetonicum
KEGG pathway csr00627
Class: Metabolism > Xenobiotics biodegradation and metabolism
